Organism: Xenopus tropicalis

Receptors in cell-cell communication lists:
- abca1: listed by ConnectomeDB2025; inferred from the human pair; PMID 12084722, 12511593, 22271762, 30458687
- cubn: listed by ConnectomeDB2025; inferred from the human pair; PMID 10371504
- ldlr: listed by ConnectomeDB2025; inferred from the human pair; PMID 16150825
- scarb1: listed by ConnectomeDB2025; inferred from the human pair; PMID 38479648
- trem2: listed by ConnectomeDB2025; inferred from the human pair; PMID 27477018

Ligand: apoa1